Pathway: Phenazine biosynthesis - Effusibacillus dendaii
KEGG pathway eff00405
Organism: Effusibacillus dendaii (Prokaryotes > Bacteria > Bacilli > Effusibacillus)
Derived from the reference map by orthology, which does not show that the pathway is active here.
Class: Metabolism > Biosynthesis of other secondary metabolites

Reactions:
(5S,6S)-6-Amino-5-hydroxycyclohexa-1,3-diene-1-carboxylate <=> (1R,6S)-6-Amino-5-oxocyclohex-2-ene-1-carboxylate (R09707, EC 5.3.3.17). Catalysed by trans-2,3-dihydro-3-hydroxyanthranilate isomerase: skT53_16240.
Chorismate => Anthranilate. Chorismate + L-Glutamine <=> Anthranilate + Pyruvate + L-Glutamate (R00986, EC 4.1.3.27). Catalysed by anthranilate synthase component I: trpE (skT53_11790); anthranilate synthase component II: skT53_11800.
